Organism: Gallus gallus

Receptors in cell-cell communication lists:
- CSF2RA: listed by ConnectomeDB2025; inferred from the human pair; PMID 10572088, 1702217, 2828352, 8910448, 9211889
- CSF2RB: listed by ConnectomeDB2025; inferred from the human pair; PMID 10572088, 7957082, 8278375
- SDC2: listed by ConnectomeDB2025; inferred from the human pair; PMID 10734053

Ligand: CSF2